Organism: Methylocystis bryophila. Proteins placed by automatic annotation (unreviewed entries).

Sub-pathway: iminoaspartate from L-aspartate (oxidase route)
Step 1 of 1: L-aspartate oxidase (EC 1.4.3.16). Genes: B1812_18435 (A0A1W6MYS4)
  L-aspartate + O2 = iminosuccinate + H2O2 [RHEA:25876]

Sub-pathway: nicotinate D-ribonucleotide from nicotinate
Step 1 of 1: nicotinate phosphoribosyltransferase (EC 6.3.4.21). Genes: B1812_05070 (A0A1W6MSG4)
  5-phospho-alpha-D-ribose 1-diphosphate + nicotinate + ATP + H2O = nicotinate beta-D-ribonucleotide + ADP + phosphate + diphosphate [RHEA:36163]

Sub-pathway: quinolinate from iminoaspartate
Step 1 of 1: quinolinate synthase (EC 2.5.1.72). Genes: nadA (B1812_18445, A0A1W6MYW2)
  iminosuccinate + dihydroxyacetone phosphate = quinolinate + phosphate + 2 H2O + H(+) [RHEA:25888]

Sub-pathway: nicotinate D-ribonucleotide from quinolinate
Step 1 of 1: nicotinate-nucleotide diphosphorylase (carboxylating) (EC 2.4.2.19). Genes: B1812_18430 (A0A1W6MYS2)
  nicotinate beta-D-ribonucleotide + CO2 + diphosphate = quinolinate + 5-phospho-alpha-D-ribose 1-diphosphate + 2 H(+) [RHEA:12733]

Sub-pathway: deamido-NAD(+) from nicotinate D-ribonucleotide
Step 1 of 1: nicotinate-nucleotide adenylyltransferase (EC 2.7.7.18). Genes: nadD (B1812_03450, A0A1W6MRR6)
  nicotinate beta-D-ribonucleotide + ATP + H(+) = deamido-NAD(+) + diphosphate [RHEA:22860]

Sub-pathway: NAD(+) from deamido-NAD(+) (L-Gln route)
Step 1 of 1: NAD(+) synthase (glutamine-hydrolyzing) (EC 6.3.5.1). Genes: nadE (B1812_01200, A0A1W6MQU4)
  deamido-NAD(+) + L-glutamine + ATP + H2O = L-glutamate + AMP + diphosphate + NAD(+) + H(+) [RHEA:24384]

Pathway: NAD(+) biosynthesis (cofactor biosynthesis) in Methylocystis bryophila.
